F511_34771 targets
Dorcoceras hygrometricum, PlantRegMap

Method: promoter scan with the factor's binding motif, no further support

Genes with the motif in their promoter (94):
F511_00507, F511_00561, F511_01629, F511_02375, F511_02376, F511_02600, F511_02824, F511_03194, F511_03487, F511_04118, F511_04319, F511_04394, F511_06991, F511_08052, F511_08101, F511_08114, F511_08115, F511_08230, F511_08343, F511_08537, F511_08766, F511_09045, F511_09327, F511_09375, F511_09382,
F511_09388, F511_10299, F511_10621, F511_10706, F511_11058, F511_11421, F511_12058, F511_12071, F511_13206, F511_13322, F511_14395, F511_15803, F511_15806, F511_15991, F511_16067, F511_16281, F511_16734, F511_16947, F511_17297, F511_17646, F511_19081, F511_19258, F511_19574, F511_19576, F511_20702,
F511_21431, F511_21859, F511_22628, F511_22877, F511_22950, F511_24941, F511_24988, F511_25029, F511_25291, F511_25652, F511_26092, F511_26093, F511_27808, F511_28050, F511_28300, F511_29044, F511_29963, F511_30614, F511_32053, F511_32857, F511_32915, F511_33674, F511_34095, F511_34097, F511_34220,
F511_34785, F511_34786, F511_35261, F511_35876, F511_36101, F511_37118, F511_37474, F511_38463, F511_38741, F511_38859, F511_39597, F511_40167, F511_41083, F511_42711, F511_43449, F511_44315, F511_44463, F511_44472, F511_46656
